N-glycan degradation in Actinobacillus pleuropneumoniae serovar 9 str CVJ13261
Subsystem of AGORA2 Actinobacillus pleuropneumoniae serovar 9 str CVJ13261, a genome-scale metabolic model of Actinobacillus pleuropneumoniae serovar 9 str CVJ13261, version 2.01. It holds 4 reactions and 5 genes.

reaction | equation | compartment | EC | gene rule | PMID
CMP-N-acetylneuraminate:alpha-N-acetylneuraminyl-2,3-beta-D-galactoside alpha-2,8-N-acetylneuraminyltransferase | CMP-N-acetyl-beta-neuraminate(2-) + alpha-N-acetylneuraminosyl-(2->3)-beta-D-galactosyl-(1->4)-beta-D-glucosylceramide(1-) ⇌ CMP + GD3 + proton | cytosol | - | APPSER9_RS04215 | -
CMP-N-acetylneuraminate:alpha-N-acetylneuraminyl-2,3-beta-D-galactoside alpha-2,8-N-acetylneuraminyltransferase | alpha-N-Acetylneuraminyl-2,3-beta-D-galactosyl-R + CMP-N-acetyl-beta-neuraminate(2-) ⇌ alpha-N-Acetylneuraminyl-2,8-alpha-N-acetylneuraminyl-2,3-beta-D- galactosyl-R + CMP + proton | cytosol | - | APPSER9_RS04215 | -
D-Galactosyl-N-acetyl-D-galactosaminyl-(N-acetylneuraminyl)-D- galactosyl-D-glucosylceramide galactohydrolase | ganglioside GM1 + Water ⇌ N-Acetyl-D-galactosaminyl-1,4-beta-N-acetylneuraminyl-2,3-alpha-D- galactosyl-1,4-beta-D-glucosylceramide + D-Galactose | cytosol | - | APPSER9_RS05385 or DRF63_RS05475 [WP_005597722.1] | -
UDP-alpha-D-galactose:D-galactosyl-(1->4)-beta-D-glucosyl-R 3-beta-galactosyltransferase | D-Galactosyl-1,4-beta-D-glucosyl-R + UDP-D-galactose(2-) ⇌ D-Galactosyl-1,3-beta-D-galactosyl-1,4-beta-D-glucosyl-R + proton + UDP | cytosol | - | WP_043991688.1 or APPSER9_RS00105 | -